Pathway: DNA replication - Pogoniulus pusillus (red-fronted tinkerbird)
KEGG pathway ppus03030
Organism: Pogoniulus pusillus (red-fronted tinkerbird) (Eukaryotes > Animals > Birds > other Telluraves)
Genes are placed on KEGG's reference pathway by orthology. The organism may not use every step.
Only part of this genome's gene assignments is listed here.
Class: Genetic Information Processing > Replication and repair

A complex network of interacting proteins and enzymes is required for DNA replication. Generally, DNA replication follows a multistep enzymatic pathway. At the DNA replication fork, a DNA helicase (DnaB or MCM complex) precedes the DNA synthetic machinery and unwinds the duplex parental DNA in cooperation with the SSB or RPA. On the leading strand, replication occurs continuously in a 5 to 3 direction, whereas on the lagging strand, DNA replication occurs discontinuously by synthesis and joining of short Okazaki fragments. In prokaryotes, the leading strand replication apparatus consists of a DNA polymerase (pol III core), a sliding clamp (beta), and a clamp loader (gamma delta complex). The DNA primase (DnaG) is needed to form RNA primers. Normally, during replication of the lagging-strand DNA template, an RNA primer is removed either by an RNase H or by the 5 to 3 exonuclease activity of DNA pol I, and the DNA ligase joins the Okazaki fragments. In eukaryotes, three DNA polymerases (alpha, delta, and epsilon) have been identified. DNA primase forms a permanent complex with DNA polymerase alpha. PCNA and RFC function as a clamp and a clamp loader. FEN 1 and RNase H1 remove the RNA from the Okazaki fragments and DNA ligase I joins the DNA.

## Genes
MCM5 (135181885): DNA replication licensing factor MCM5 [K02209; EC 5.6.2.3]
MCM7 (135173859): DNA replication licensing factor MCM7 [K02210; EC 5.6.2.3]
MCM4 (135189933): DNA replication licensing factor MCM4 [K02212; EC 5.6.2.3]
POLA1 (135179891): DNA polymerase alpha subunit A [K02320; EC 2.7.7.7]
POLE (135189069): DNA polymerase epsilon subunit 1 [K02324; EC 2.7.7.7]
POLE2 (135175034): DNA polymerase epsilon subunit 2 [K02325; EC 2.7.7.7]
135180395: DNA polymerase epsilon subunit 3 [K02326; EC 2.7.7.7]
POLE3 (135190171): DNA polymerase epsilon subunit 3 [K02326; EC 2.7.7.7]
MCM2 (135182568): DNA replication licensing factor MCM2 [K02540; EC 5.6.2.3]
MCM3 (135177047): DNA replication licensing factor MCM3 [K02541; EC 5.6.2.3]
MCM6 (135182033): DNA replication licensing factor MCM6 [K02542; EC 5.6.2.3]
PRIM1 (135174291): DNA primase small subunit [K02684; EC 2.7.7.102]
PRIM2 (135186464): DNA primase large subunit [K02685]
RNASEH1 (135176700): ribonuclease HI [K03469; EC 3.1.26.4]
POLD3 (135175800): DNA polymerase delta subunit 3 [K03504]
POLD4 (135186053): DNA polymerase delta subunit 4 [K03505]
POLE4 (135192088): DNA polymerase epsilon subunit 4 [K03506; EC 2.7.7.7]
FEN1 (135186009): flap endonuclease-1 [K04799; EC 3.1.-.-]
PCNA (135192518): proliferating cell nuclear antigen [K04802]
RPA1 (135187299): replication factor A1 [K07466]
RPA2 (135190853): replication factor A2 [K10739]
RPA3 (135188030): replication factor A3 [K10740]
DNA2 (135176296): DNA replication ATP-dependent helicase/nuclease Dna2 [K10742; EC 5.6.2.3, 3.1.-.-]
RNASEH2B (135192862): ribonuclease H2 subunit B [K10744]
RFC1 (135178317): replication factor C subunit 1 [K10754]
RFC4 (135187093): replication factor C subunit 2/4 [K10755]
RFC2 (135187663): replication factor C subunit 2/4 [K10755]
RFC5 (135188630): replication factor C subunit 3/5 [K10756]
RFC3 (135191043): replication factor C subunit 3/5 [K10756]
